Organism: Neisseria wadsworthii 9715. Proteins placed by automatic annotation (unreviewed entries).

Sub-pathway: glutathione from L-cysteine and L-glutamate
Step 2 of 2: glutathione synthase (EC 6.3.2.3). Genes: gshB (HMPREF9370_2025, G4CSG5)
  gamma-L-glutamyl-L-cysteine + glycine + ATP = glutathione + ADP + phosphate + H(+) [RHEA:13557]

Pathway: glutathione biosynthesis (sulfur metabolism) in Neisseria wadsworthii 9715.
